Isopentenyl diphosphate biosynthesis via DXP pathway in Pseudopedobacter saltans DSM 12145

Class: Isoprenoid biosynthesis. Proteins placed by automatic annotation (unreviewed entries).

Sub-pathway: isopentenyl diphosphate from 1-deoxy-D-xylulose 5-phosphate
Step 1 of 6: 1-deoxy-D-xylulose-5-phosphate reductoisomerase (EC 1.1.1.267). Genes: dxr (Pedsa_0615, F0S7G7)
  2-C-methyl-D-erythritol 4-phosphate + NADP(+) = 1-deoxy-D-xylulose 5-phosphate + NADPH + H(+) [RHEA:13717]
Step 2 of 6: 2-C-methyl-D-erythritol 4-phosphate cytidylyltransferase (EC 2.7.7.60). Genes: ispD (Pedsa_1127, F0SC99)
  2-C-methyl-D-erythritol 4-phosphate + CTP + H(+) = 4-CDP-2-C-methyl-D-erythritol + diphosphate [RHEA:13429]
Step 3 of 6: 4-(cytidine 5'-diphospho)-2-C-methyl-D-erythritol kinase (EC 2.7.1.148). Genes: ispE (Pedsa_2042, F0SAH4)
  4-CDP-2-C-methyl-D-erythritol + ATP = 4-CDP-2-C-methyl-D-erythritol 2-phosphate + ADP + H(+) [RHEA:18437]
Step 4 of 6: 2-C-methyl-D-erythritol 2,4-cyclodiphosphate synthase (EC 4.6.1.12). Genes: ispF (Pedsa_2907, F0S8V9)
  4-CDP-2-C-methyl-D-erythritol 2-phosphate = 2-C-methyl-D-erythritol 2,4-cyclic diphosphate + CMP [RHEA:23864]
Step 5 of 6: (E)-4-hydroxy-3-methylbut-2-enyl-diphosphate synthase (flavodoxin) (EC 1.17.7.3); (E)-4-hydroxy-3-methylbut-2-enyl-diphosphate synthase (ferredoxin) (EC 1.17.7.1). Genes: ispG (Pedsa_2235, F0SCF0)
  (2E)-4-hydroxy-3-methylbut-2-enyl diphosphate + oxidized [flavodoxin] + H2O + 2 H(+) = 2-C-methyl-D-erythritol 2,4-cyclic diphosphate + reduced [flavodoxin] [RHEA:43604]
  (2E)-4-hydroxy-3-methylbut-2-enyl diphosphate + 2 oxidized [2Fe-2S]-[ferredoxin] + H2O = 2-C-methyl-D-erythritol 2,4-cyclic diphosphate + 2 reduced [2Fe-2S]-[ferredoxin] + H(+) [RHEA:26119]
Step 6 of 6: 4-hydroxy-3-methylbut-2-enyl diphosphate reductase (EC 1.17.7.4). Genes: ispH (Pedsa_3839, F0S794)
  isopentenyl diphosphate + 2 oxidized [2Fe-2S]-[ferredoxin] + H2O = (2E)-4-hydroxy-3-methylbut-2-enyl diphosphate + 2 reduced [2Fe-2S]-[ferredoxin] + 2 H(+) [RHEA:24488]
  dimethylallyl diphosphate + 2 oxidized [2Fe-2S]-[ferredoxin] + H2O = (2E)-4-hydroxy-3-methylbut-2-enyl diphosphate + 2 reduced [2Fe-2S]-[ferredoxin] + 2 H(+) [RHEA:24825]
